AGORA2 Citrobacter sp KTE151: Purine catabolism
Organism: Citrobacter sp KTE151
10 reactions and 11 genes.

- 5-amino-1-(5-phospho-D-ribosyl)imidazole-4-carboxylate + proton → 5-amino-1-(5-phospho-D-ribosyl)imidazole + Carbon dioxide in the cytosol. 5aizc decarboxylase (EC 4.1.1.21), encoded by (WC7_RS19420 and WC7_RS19425) or WC7_RS19425 or WC7_RS19420.
- Adenosine + Water + proton → Inosine + Ammonium in the cytosol. Adenosine Deaminase (EC 3.5.4.4), encoded by WC7_RS14420.
- Inosine + hydrogenphosphate ⇌ Hypoxanthine + alpha-D-Ribose 1-phosphate in the cytosol. Purine-Nucleoside Phosphorylase (Inosine) (EC 2.4.2.1, 2.4.2.15), encoded by (WC7_RS16885 or WC7_RS22260) or WC7_RS09395.
- Deoxyinosine + hydrogenphosphate ⇌ 2-Deoxy-D-ribose 1-phosphate + Hypoxanthine in the cytosol. Purine-Nucleoside Phosphorylase (Deoxyinosine) (EC 2.4.2.1, 2.4.2.4), encoded by (WC7_RS22260 or WC7_RS16885) or WC7_RS09395.
- 2-deoxyadenosine + hydrogenphosphate ⇌ 2-Deoxy-D-ribose 1-phosphate + Adenine in the cytosol. Purine-Nucleoside Phosphorylase (Deoxyadenosine) (EC 2.4.2.1), encoded by (WC7_RS16885 or WC7_RS22260) or WC7_RS09395.
- Deoxyguanosine + hydrogenphosphate ⇌ 2-Deoxy-D-ribose 1-phosphate + Guanine in the cytosol. Purine-Nucleoside Phosphorylase (Deoxyguanosine) (EC 2.4.2.1, 2.4.2.4), encoded by (WC7_RS16885 or WC7_RS22260) or WC7_RS09395.
- Guanosine + hydrogenphosphate ⇌ Guanine + alpha-D-Ribose 1-phosphate in the cytosol. Purine-Nucleoside Phosphorylase (Guanosine) (EC 2.4.2.1, 2.4.2.15), encoded by (WC7_RS22260 or WC7_RS16885) or WC7_RS09395.
- Adenosine + Water → Adenine + D-ribose in the cytosol. adenosine hydrolase (EC 3.2.2.8), encoded by WC7_RS22075.
- Water + IMP → Inosine + hydrogenphosphate in the cytosol. 5-Nucleotidase (IMP) (EC 3.1.3.5, 3.1.3.99), encoded by WC7_RS00965 or WC7_RS19570.
- Diphosphate + Xanthosine 5-phosphate ⇌ 5-Phospho-alpha-D-ribose 1-diphosphate + Xanthine in the cytosol. Xanthine phosphoribosyltransferase, reversible (EC 2.4.2.22, 2.4.2.8), encoded by WC7_RS21540 or WC7_RS20795.